MapMan bin: Chromatin organisation > nucleosome remodeling > SWI/SNF chromatin remodeling complexes > plant-specific components > component G2481-1
Species: Physcomitrium patens
Database: MapMan bin assignment (MapMan store resource 542)
Identifier: 12.4.1.3.2
Parent bin: Chromatin organisation > nucleosome remodeling > SWI/SNF chromatin remodeling complexes > plant-specific components

Genes assigned to this bin (4):
- pp3c20_5200v3.1
- pp3c20_13300v3.1
- pp3c20_13303v3.1
- pp3c23_3470v3.1
